One subsystem of EMBL GEMs Desulfovibrio fructosivorans JJ, a genome-scale metabolic model of Desulfovibrio fructosivorans JJ: 15 reactions and 12 genes.
The model file names no subsystems; reactions are grouped by the subsystem or pathway that their identifiers have in BiGG, VMH, KEGG or MetaCyc, so a group may be only a fragment of its pathway.

reaction | equation | compartment | EC | gene rule | PMID
2-aceto-2-hydroxybutanoate synthase | 2-Oxobutanoate + H+ + Pyruvate => (S)-2-Aceto-2-hydroxybutanoate + CO2 | cytosol | 2.2.1.6 | (WP_005990321.1 and WP_005990323.1) or (WP_005990323.1 and WP_043794147.1) | -
Ketol-acid reductoisomerase (2-Acetolactate) | (S)-2-Aceto-2-hydroxybutanoate + H+ + NADPH <=> (R)-2,3-Dihydroxy-3-methylpentanoate + NADP+ | cytosol | 1.1.1.86 | WP_005990319.1 | -
Dihydroxy-acid dehydratase (2,3-dihydroxy-3-methylpentanoate) | (R)-2,3-Dihydroxy-3-methylpentanoate => (S)-3-Methyl-2-oxopentanoate + H2O | cytosol | 4.2.1.9 | WP_005992753.1 | -
Isoleucine transaminase | 2-Oxoglutarate + L-Isoleucine <=> (S)-3-Methyl-2-oxopentanoate + L-Glutamate | cytosol | 2.6.1.42 | WP_005989901.1 or WP_005996448.1 | -
Leucine transaminase | 2-Oxoglutarate + L-Leucine <=> 4-Methyl-2-oxopentanoate + L-Glutamate | cytosol | 2.6.1.67 | WP_005996448.1 | -
Leucine transaminase (irreversible) | 4-Methyl-2-oxopentanoate + L-Glutamate => 2-Oxoglutarate + L-Leucine | cytosol | 2.6.1.67 | WP_005989901.1 | -
Valine transaminase | 2-Oxoglutarate + L-Valine <=> 3-Methyl-2-oxobutanoate + L-Glutamate | cytosol | 2.6.1.6 | WP_005989901.1 or WP_005996448.1 | -
2-isopropylmalate synthase | 3-Methyl-2-oxobutanoate + Acetyl-CoA + H2O => 3-Carboxy-3-hydroxy-4-methylpentanoate + CoA + H+ | cytosol | 2.3.3.13 | WP_005990267.1 or WP_005996909.1 | -
2-isopropylmalate hydratase | 2-Isopropylmaleate + H2O <=> 3-Carboxy-3-hydroxy-4-methylpentanoate | cytosol | 4.2.1.33 | WP_005996440.1 and WP_005996911.1 | -
Acetolactate synthase | H+ + 2 Pyruvate => (S)-2-Acetolactate + CO2 | cytosol | 2.2.1.6 | (WP_005990321.1 and WP_005990323.1) or (WP_005990323.1 and WP_043794147.1) | -
Ketol-acid reductoisomerase (2,3-dihydroxy-3-methylbutanoate) | (R)-2,3-Dihydroxy-3-methylbutanoate + NADP+ <=> (S)-2-Acetolactate + H+ + NADPH | cytosol | 1.1.1.86 | WP_005990319.1 | -
Dihydroxy-acid dehydratase (2,3-dihydroxy-3-methylbutanoate) | (R)-2,3-Dihydroxy-3-methylbutanoate => 3-Methyl-2-oxobutanoate + H2O | cytosol | 4.2.1.9 | WP_005992753.1 | -
3-isopropylmalate dehydrogenase | 3-Carboxy-2-hydroxy-4-methylpentanoate + NAD+ => 3-Carboxy-4-methyl-2-oxopentanoate + H+ + NADH | cytosol | 1.1.1.85 | WP_005996441.1 | -
2-Oxo-4-methyl-3-carboxypentanoate decarboxylation | 3-Carboxy-4-methyl-2-oxopentanoate + H+ => 4-Methyl-2-oxopentanoate + CO2 | cytosol | 1.1.1.85 | none (spontaneous) | -
3-isopropylmalate dehydratase | 3-Carboxy-2-hydroxy-4-methylpentanoate <=> 2-Isopropylmaleate + H2O | cytosol | 4.2.1.33 | WP_005996440.1 and WP_005996911.1 | -

Subsystem: Valine, leucine, and isoleucine metabolism